Organism: Gimesia benthica. Proteins placed by automatic annotation (unreviewed entries).

Sub-pathway: N(2)-acetyl-L-ornithine from L-glutamate
Step 1 of 4: amino-acid N-acetyltransferase (EC 2.3.1.1); glutamate N-acetyltransferase (EC 2.3.1.35). Genes: argJ (F1728_08190, A0A6I6ARK8)
  L-glutamate + acetyl-CoA = N-acetyl-L-glutamate + CoA + H(+) [RHEA:24292]
  N(2)-acetyl-L-ornithine + L-glutamate = N-acetyl-L-glutamate + L-ornithine [RHEA:15349]
Step 2 of 4: acetylglutamate kinase (EC 2.7.2.8). Genes: argB (F1728_26790, A0A6I6AKE2)
  N-acetyl-L-glutamate + ATP = N-acetyl-L-glutamyl 5-phosphate + ADP [RHEA:14629]
Step 3 of 4: N-acetyl-gamma-glutamyl-phosphate reductase (EC 1.2.1.38). Genes: argC (F1728_08195, A0A6I6A9D8)
  N-acetyl-L-glutamate 5-semialdehyde + phosphate + NADP(+) = N-acetyl-L-glutamyl 5-phosphate + NADPH + H(+) [RHEA:21588]
Step 4 of 4: acetylornithine transaminase (EC 2.6.1.11). Genes: argD (F1728_22825, A0A6I6AFG3)
  N(2)-acetyl-L-ornithine + 2-oxoglutarate = N-acetyl-L-glutamate 5-semialdehyde + L-glutamate [RHEA:18049]

Sub-pathway: carbamoyl phosphate from bicarbonate
Step 1 of 1: carbamoyl-phosphate synthase (glutamine-hydrolyzing) (EC 6.3.5.5). Genes: carA (F1728_08070, A0A6I6AAP4)
  hydrogencarbonate + L-glutamine + 2 ATP + H2O = carbamoyl phosphate + L-glutamate + 2 ADP + phosphate + 2 H(+) [RHEA:18633]
  L-glutamine + H2O = L-glutamate + NH4(+) [RHEA:15889]
Step 1 of 1: carbamoyl-phosphate synthase (glutamine-hydrolyzing) (EC 6.3.5.5); carbamoyl-phosphate synthase (ammonia) (EC 6.3.4.16). Genes: carB (F1728_14600, A0A6I6ABS2)
  hydrogencarbonate + L-glutamine + 2 ATP + H2O = carbamoyl phosphate + L-glutamate + 2 ADP + phosphate + 2 H(+) [RHEA:18633]
  hydrogencarbonate + NH4(+) + 2 ATP = carbamoyl phosphate + 2 ADP + phosphate + 2 H(+) [RHEA:18029]

Sub-pathway: L-arginine from L-ornithine and carbamoyl phosphate
Step 2 of 3: argininosuccinate synthase (EC 6.3.4.5). Genes: argG (F1728_12065, A0A6I6AAR9)
  L-citrulline + L-aspartate + ATP = 2-(N(omega)-L-arginino)succinate + AMP + diphosphate + H(+) [RHEA:10932]
Step 3 of 3: argininosuccinate lyase (EC 4.3.2.1). Genes: argH (F1728_28280, A0A6I6AJL3)
  2-(N(omega)-L-arginino)succinate = fumarate + L-arginine [RHEA:24020]

Pathway: L-arginine biosynthesis (amino-acid biosynthesis) in Gimesia benthica.
